Organism: Chlamydia trachomatis DUW-3CX, genome GCF_000008725.1 (Chlamydiota); 4 of 10 orthologous groups of one pathway present.

- Adk, Adenylate kinase (COG0563; EC 2.7.4.3): CT_128 (NP_219631.1, 245 aa)
- PyrH, Uridylate kinase (COG0528; EC 2.7.4.22): CT_678 (NP_220197.1, 245 aa)
- Ndk, Nucleoside diphosphate kinase (COG0105; EC 2.7.4.6): CT_500 (NP_220015.1, 141 aa)
- PyrG, CTP synthase (UTP-ammonia lyase) (COG0504; EC 6.3.4.2): CT_183 (NP_219687.1, 539 aa)
Not found in this genome: PyrB (COG0540), PyrC (COG0418), AllB (COG0044), PyrD (COG0167), PyrE (COG0461), PyrF (COG0284)

Pathway or system: Pyrimidine biosynthesis.
